A KEGG organism pathway
Organism: Mangrovimonas sp. YM274 (Prokaryotes > Bacteria > Bacteroidota > Mangrovimonas)
The steps and any description are KEGG's general ones. This genome's genes are matched to them by orthology.

Genes
* RBH95_00810: WcaI family glycosyltransferase [K03208]
* RBH95_14960: WcaF family extracellular polysaccharide biosynthesis acetyltransferase [K03818; EC 2.3.1.-]
* RBH95_05730: MBOAT family O-acyltransferase [K19294]
* epsC (RBH95_04175): serine O-acetyltransferase EpsC [K00640; EC 2.3.1.30]

Name of this pathway: Exopolysaccharide biosynthesis - Mangrovimonas sp. YM274
KEGG pathway mang00543
Class: Metabolism > Glycan biosynthesis and metabolism
